Malonyl-CoA biosynthesis in Catellatospora bangladeshensis

Class: Lipid metabolism. Proteins placed by automatic annotation (unreviewed entries).

Sub-pathway: malonyl-CoA from acetyl-CoA
Step 1 of 1: acetyl-CoA carboxytransferase (EC 2.1.3.15). Genes: accD (Cba03nite_04340, A0A8J3NI77)
  N(6)-carboxybiotinyl-L-lysyl-[protein] + acetyl-CoA = N(6)-biotinyl-L-lysyl-[protein] + malonyl-CoA [RHEA:54728]
